RNA processing > messenger ribonucleoparticle (mRNP) export > TREX/THO mRNP trafficking complex > THO subcomplex > component THOC5
Musa acuminata, MapMan bin assignment (PLAZA 5.0)

Identifier: 16.10.1.1.4
Parent bin: RNA processing > messenger ribonucleoparticle (mRNP) export > TREX/THO mRNP trafficking complex > THO subcomplex

Genes assigned to this bin (1):
- Ma05_g05450
